DTDP-L-rhamnose biosynthesis in Clostridium scatologenes

Class: Carbohydrate biosynthesis. Proteins placed by automatic annotation (unreviewed entries).

Member: dTDP-4-dehydrorhamnose 3,5-epimerase (EC 5.1.3.13). Genes: CSCA_4714 (A0A0E3K3Q4)
  dTDP-4-dehydro-6-deoxy-alpha-D-glucose = dTDP-4-dehydro-beta-L-rhamnose [RHEA:16969]
